CTP biosynthesis via de novo pathway in Amycolatopsis antarctica

Class: Pyrimidine metabolism. Proteins placed by automatic annotation (unreviewed entries).

Sub-pathway: UDP from UMP (UMPK route)
Step 1 of 1: UMP kinase (EC 2.7.4.22). Genes: pyrH (CFN78_07740, A0A263D9I0)
  UMP + ATP = UDP + ADP [RHEA:24400]

Sub-pathway: CTP from UDP
Step 2 of 2: CTP synthase (glutamine hydrolyzing) (EC 6.3.4.2). Genes: pyrG (CFN78_23440, A0A263CXJ3)
  UTP + L-glutamine + ATP + H2O = CTP + L-glutamate + ADP + phosphate + 2 H(+) [RHEA:26426]
  L-glutamine + H2O = L-glutamate + NH4(+) [RHEA:15889]
  UTP + NH4(+) + ATP = CTP + ADP + phosphate + 2 H(+) [RHEA:16597]
